1032071.3 (emmamglass/PATHGENN): Folate biosynthesis
Organism: Arcobacter thermotolerans D2610
19 reactions and 15 genes.
The model file names no subsystems; reactions are grouped by the subsystem or pathway that their identifiers have in BiGG, VMH, KEGG or MetaCyc, so a group may be only a fragment of its pathway.
The model names genes by KEGG entries, such as abri:DFR85_10075. These are probably homologs, not this organism's own genes.

reaction | equation | compartment | EC | gene rule | PMID
Molybdenum Cofactor Biosynthesis Protein 1 | H2O + GTP => 8-amino-2,12,12-trihydroxy-4,4a,5a,6,9,10,11,11a,12,12a-decahydro-[1,3,2]dioxaphosphinino[4',5':5,6]pyrano[3,2-g]pteridine 2-oxide + PPi + H+ | cytosol | 4.1.99.18 | abri:DFR85_10075 or acre:ACRYA_0266 | -
Gtp 8,9-Hydrolase | H2O + GTP => Formamidopyrimidine nucleoside triphosphate + H+ | cytosol | 3.5.4.16 | acre:ACRYA_0309 or wsu:WS2117 or acre:ACRYA_0084 | -
Formamidopyrimidine Nucleoside Triphosphate Amidohydrolase | H2O + Formamidopyrimidine nucleoside triphosphate <=> 2,5-Diaminopyrimidine nucleoside triphosphate + Formate + H+ | cytosol | 3.5.4.16 | acre:ACRYA_0309 or wsu:WS2117 or acre:ACRYA_0084 | -
2,5-Diaminopyrimidine Nucleoside Triphosphate Mutase | 2,5-Diaminopyrimidine nucleoside triphosphate <=> 2,5-Diamino-6-(5'-triphosphoryl-3',4'-trihydroxy-2'-oxopentyl)- amino-4-oxopyrimidine | cytosol | 3.5.4.16 | acre:ACRYA_0309 or wsu:WS2117 or acre:ACRYA_0084 | -
2-Amino-4-Hydroxy-6-(Erythro-1,2,3-Trihydroxypropyl) Dihydropteridine Triphosphate Hydrolase | 2,5-Diamino-6-(5'-triphosphoryl-3',4'-trihydroxy-2'-oxopentyl)- amino-4-oxopyrimidine => 7,8-Dihydroneopterin 3'-triphosphate + H2O | cytosol | 3.5.4.16 | acre:ACRYA_0309 or wsu:WS2117 or acre:ACRYA_0084 | -
2-Amino-4-Hydroxy-6-(Erythro-1,2,3-Trihydroxypropyl) Dihydropteridine Triphosphate Phosphohydrolase (Alkaline Optimum) | 3 H2O + 7,8-Dihydroneopterin 3'-triphosphate => 3 Phosphate + 2 H+ + Dihydroneopterin | cytosol | 3.1.3.1 | llm:llmg_1854 | -
Dihydroneopterin Aldolase | Dihydroneopterin <=> Glycolaldehyde + 6-hydroxymethyl dihydropterin | cytosol | 4.1.2.25 | acre:ACRYA_0208 | -
2-Amino-4-hydroxy-6-hydroxymethyl-7,8-dihydropteridine:4- | ABEE + 6-hydroxymethyl dihydropterin <=> H2O + Dihydropteroate | cytosol | 2.5.1.15 | acre:ACRYA_1010 | -
7,8-dihydrofolate synthetase | Dihydropteroate + ATP + L-Glutamate => Dihydrofolate + ADP + Phosphate + H+ | cytosol | 6.3.2.12, 6.3.2.17 | acre:ACRYA_0407 | -
2-amino-4-hydroxy-6-hydroxymethyldihydropteridine diphosphokinase | ATP + 6-hydroxymethyl dihydropterin <=> AMP + 2 H+ + 2-Amino-4-hydroxy-6-hydroxymethyl-7-8-dihydropteridinediphosphate | cytosol | 2.7.6.3 | ask:EI285_07900 | -
(2-amino-4-hydroxy-7,8-dihydropteridin-6-yl)methyl-diphosphate:4-aminobenzoate 2-amino-4-hydroxydihydropteridine-6-methenyltransferase | ABEE + 2-Amino-4-hydroxy-6-hydroxymethyl-7-8-dihydropteridinediphosphate => PPi + Dihydropteroate | cytosol | 2.5.1.15 | acre:ACRYA_1010 | -
2-Amino-4-Hydroxy-6-(Erythro-1,2,3-Trihydroxypropyl) Dihydropteridine Triphosphate Lyase | 7,8-Dihydroneopterin 3'-triphosphate <=> Triphosphate + 6-Pyruvoyltetrahydropterin | cytosol | 4.2.3.12 | ask:EI285_01390 | -
7,8-Dihydroneopterin 3'-Triphosphate Acetaldehyde-Lyase (6-Carboxy-5,6,7,8-Tetrahydropterin And Triphosphate-Forming) | H2O + 7,8-Dihydroneopterin 3'-triphosphate <=> 2-amino-4-oxo-3,4,5,6,7,8-hexahydropteridine-6-carboxylate + H+ + Acetaldehyde + Triphosphate | cytosol | 4.1.2.50 | ask:EI285_01390 | -
7-carboxy-7-carbaguanine:ammonia ligase (ADP-forming) | 2-amino-4-oxo-4,7-dihydro-3H-pyrrolo[2,3-d]pyrimidine-5-carboxylate + ATP + NH3 => 7-Cyano-7-deazaguanine + H2O + ADP + Phosphate + H+ | cytosol | 6.3.4.20 | ask:EI285_01395 | -
7-Aminomethyl-7-Carbaguanine:Nadp+ Oxidoreductase | 2 NADP + Base Q <=> 7-Cyano-7-deazaguanine + 2 NADPH + 3 H+ | cytosol | 1.7.1.13 | acre:ACRYA_0005 | -
Aminodeoxychorismate Synthase | L-Glutamine + Chorismate <=> ADC + L-Glutamate | cytosol | 2.6.1.85 | atp:ATR_0133 | -
Folylpolyglutamate synthase | ATP + L-Glutamate + Tetrahydrofolate <=> THF-L-glutamate + ADP + Phosphate + H+ | cytosol | 6.3.2.17 | acre:ACRYA_0407 | -
Tetrahydrofolyl-[Glu](n):L-glutamate gamma-ligase (ADP-forming) | ATP + L-Glutamate <=> ADP + Phosphate + THF-L-glutamate | cytosol | 6.3.2.17 | acre:ACRYA_0407 | -
Aminodeoxychorismate Lyase | ADC => Pyruvate + H+ + ABEE | cytosol | 4.1.3.38 | acre:ACRYA_1911 | -